Organism: Shewanella fodinae. Proteins placed by automatic annotation (unreviewed entries).

Sub-pathway: protein N(6)-(lipoyl)lysine from octanoyl-[acyl-carrier-protein]
Step 1 of 2: lipoyl(octanoyl) transferase (EC 2.3.1.181). Genes: lipB (EDC91_1579, A0A4R2F3M9)
  octanoyl-[ACP] + L-lysyl-[protein] = N(6)-octanoyl-L-lysyl-[protein] + holo-[ACP] + H(+) [RHEA:17665]
Step 2 of 2: lipoyl synthase (EC 2.8.1.8). Genes: lipA (EDC91_15710, A0A4R2F1B0)
  [[Fe-S] cluster scaffold protein carrying a second [4Fe-4S](2+) cluster] + N(6)-octanoyl-L-lysyl-[protein] + 2 oxidized [2Fe-2S]-[ferredoxin] + 2 S-adenosyl-L-methionine + 4 H(+) = [[Fe-S] cluster scaffold protein] + N(6)-[(R)-dihydrolipoyl]-L-lysyl-[protein] + 4 Fe(3+) + 2 hydrogen sulfide + 2 5'-deoxyadenosine + 2 L-methionine + 2 reduced [2Fe-2S]-[ferredoxin] [RHEA:16585]

Pathway: protein lipoylation via endogenous pathway (protein modification) in Shewanella fodinae.
